Pathway: Viral protein interaction with cytokine and cytokine receptor - Phocoena sinus (vaquita)
KEGG pathway psiu04061
Organism: Phocoena sinus (vaquita) (Eukaryotes > Animals > Mammals > Artiodactyla)
The steps and any description are KEGG's general ones. This genome's genes are matched to them by orthology.
Class: Environmental Information Processing > Signaling molecules and interaction

[Interactions and regulation (reference wiring, genes placed by orthology)]
* CCL5 group (CCL5, CCL16, CCL15, 116745947 [CCL14], 116745522 [CCL13]) activates 116762257 [CCR1].
* CCL15 group (CCL5, CCL15, CCL24, CCL26, CCL27, CCL28, 116745522 [CCL13], 116745992 [CCL11], 116755351 [CCL27]) activates 116762256 [CCR3].
* CCL20 activates CCR6.
* CCL1/116746350 [CCL1] activates CCR8.
* CXCL8 group (CXCL8, 116753842 [CXCL1_2_3], 116754232 [CXCL1_2_3], 116754241 [CXCL1_2_3], 116753815 [CXCL5_6]) activates CXCR1.
* CXCL12 activates CXCR4/ACKR3.
* IL10 activates IL10RA.
* TNF activates TNFRSF1A and TNFRSF1B.
* LTA activates TNFRSF1A, LTBR and TNFRSF1B.
* TNFSF14 activates LTBR.
* CCL22/CCL5 activates CCR4.
* PPBP group (CXCL8, PPBP, 116753842 [CXCL1_2_3], 116754232 [CXCL1_2_3], 116754241 [CXCL1_2_3], 116753815 [CXCL5_6]) activates 116757057 [CXCR2].
* IL6 activates IL6R.
* CCL27 group (CCL27, 116745522 [CCL13], 116744937 [CCL2], 116755351 [CCL27]) activates 116762255 [CCR2].
* CCL25 activates CCR9/ACKR4.
* IL2 activates the complex of IL2RG + IL2RB + IL2RA and the complex of IL2RG + IL2RB.
* TNFSF10 activates 116756118 [TNFRSF10A_B]/116756119 [TNFRSF10A_B].
* CCL5/116746130 [CCL4] activates 116762258 [CCR5].
* CCL27/CCL28/116755351 [CCL27] activates CCR10.
* CXCL9 group (CXCL9, CXCL10, CXCL11, CXCL13, 116754816 [PF4]) activates CXCR3.
* CXCL13 activates CXCR5.
* IL18/IL37 activates the complex of IL18RAP + IL18R1.
* CCL19/CCL21 activates ACKR4/CCR7.
* CX3CL1 activates CX3CR1.
* IL19/IL20/IL24 activates the complex of IL20RB + IL20RA.
* IL34 activates CSF1R.
* CSF1 activates CSF1R.
* IL20/IL24 activates the complex of IL20RB + IL22RA1.

[Genes]
* TNF (116762489): tumor necrosis factor [K03156]
* TNFRSF1A (116760562): tumor necrosis factor receptor superfamily member 1A [K03158]
* LTBR (116760928): tumor necrosis factor receptor superfamily member 3 [K03159]
* CXCR1 (116757066): C-X-C chemokine receptor type 1 [K04175]
* 116762257: C-C chemokine receptor type 1 [K04176]
* 116762255: C-C chemokine receptor type 2-like [K04177]
* 116762256: C-C chemokine receptor type 3-like [K04178]
* CCR4 (116762921): C-C chemokine receptor type 4 [K04179]
* 116762258: C-C chemokine receptor type 5 [K04180]
* CCR6 (116763559): C-C chemokine receptor type 6 [K04181]
* CCR7 (116746304): C-C chemokine receptor type 7 [K04182]
* CCR8 (116762462): C-C chemokine receptor type 8 [K04183]
* CCR9 (116761503): C-C chemokine receptor type 9 isoform X1 [K04184]
* CCR10 (116746322): C-C chemokine receptor type 10 [K04185]
* ACKR4 (116752772): atypical chemokine receptor 4 [K04186]
* CXCR3 (116747485): C-X-C chemokine receptor type 3 [K04188]
* CXCR4 (116757109): C-X-C chemokine receptor type 4 [K04189]
* CXCR5 (116757587): C-X-C chemokine receptor type 5 [K04190]
* CX3CR1 (116762883): CX3C chemokine receptor 1 [K04192]
* XCR1 (116762260): chemokine XC receptor 1 [K04193]
* ACKR3 (116757156): atypical chemokine receptor 3 [K04304]
* TNFSF10 (116753080): tumor necrosis factor ligand superfamily member 10 isoform X1 [K04721]
* 116756118: tumor necrosis factor receptor superfamily member 10B-like [K04722]
* 116756119: tumor necrosis factor receptor superfamily member 10B-like isoform X1 [K04722]
* 116757057: C-X-C chemokine receptor type 2 isoform X1 [K05050]
* IL6R (116748787): interleukin-6 receptor subunit alpha [K05055]
* IL6ST (116751175): interleukin-6 receptor subunit beta isoform X1 [K05060]
* IL2RA (116748786): interleukin-2 receptor subunit alpha [K05068]
* IL2RB (116760998): interleukin-2 receptor subunit beta isoform X1 [K05069]
* IL2RG (116747462): cytokine receptor common subunit gamma isoform X1 [K05070]
* CSF1R (116752024): macrophage colony-stimulating factor 1 receptor [K05090; EC 2.7.10.1]
* IL10RA (116757596): interleukin-10 receptor subunit alpha isoform X1 [K05134]
* IL20RA (116763748): interleukin-20 receptor subunit alpha isoform X1 [K05136]
* IL20RB (116752938): interleukin-20 receptor subunit beta isoform X1 [K05137]
* IL22RA1 (116749651): interleukin-22 receptor subunit alpha-1 [K05138]
* TNFRSF1B (116756594): tumor necrosis factor receptor superfamily member 1B [K05141]
* IL18R1 (116763870): interleukin-18 receptor 1 isoform X1 [K05173]
* IL18RAP (116763869): interleukin-18 receptor accessory protein isoform X1 [K05174]
* IL6 (116759822): interleukin-6 isoform X1 [K05405]
* 116754816: platelet factor 4 [K05407]
* CXCL9 (116754503): C-X-C motif chemokine 9 [K05416]
* IL2 (116754231): interleukin-2 [K05429]
* IL10 (116757459): interleukin-10 [K05443]
* IL19 (116741507): interleukin 19 [K05444]
* CSF1 (116756768): macrophage colony-stimulating factor 1 isoform X1 [K05453]
* LTA (116762490): lymphotoxin-alpha [K05468]
* TNFSF14 (116751962): tumor necrosis factor ligand superfamily member 14 isoform X1 [K05477]
* IL18 (116758597): interleukin 18 [K05482]
* IL37 (116764057): interleukin 37 [K05485]
* 116753842: C-X-C motif chemokine 1/2/3 [K05505]
* 116754232: C-X-C motif chemokine 1/2/3 [K05505]
* 116754241: C-X-C motif chemokine 1/2/3 [K05505]
* 116753815: C-X-C motif chemokine 5/6 [K05506]
* CX3CL1 (116744478): fractalkine [K05508]
* CCL15 (116746241): C-C motif chemokine 15/23 [K05511]
* CCL19 (116755349): C-C motif chemokine 19 [K05512]
* CCL28 (116751378): C-C motif chemokine 28 [K05513]
* CCL1 (116745250): C-C motif chemokine 1 [K05514]
* 116746350: C-C motif chemokine 1 [K05514]
* PPBP (116754815): platelet basic protein [K10029]
* CXCL8 (116754649): interleukin-8 [K10030]
* CXCL12 (116741976): stromal cell-derived factor 1 isoform X1 [K10031]
* CXCL13 (116754718): C-X-C motif chemokine 13 [K10032]
* CXCL14 (116750393): C-X-C motif chemokine 14 [K10033]
* CCL5 (116745948): C-C motif chemokine 5 [K12499]
* CXCL10 (116754435): C-X-C motif chemokine 10 [K12671]
* CXCL11 (116754699): C-X-C motif chemokine 11 [K12672]
* 116746130: C-C motif chemokine 4 [K12964]
* CCL25 (116751800): C-C motif chemokine 25 [K13072]
* 116744937: C-C motif chemokine 2 [K14624]
* CCL20 (116757007): C-C motif chemokine 20 isoform X1 [K14625]
* CCL21 (116755348): C-C motif chemokine 21 isoform X1 [K16062]
* 116745522: C-C motif chemokine 13-like [K16595]
* 116745992: C-C motif chemokine 11 [K16597]
* CCL27 (116754925): C-C motif chemokine 27 [K16598]
* 116755351: C-C motif chemokine 27 [K16598]
* 116745947: C-C motif chemokine 14 [K21092]
* CCL16 (116745946): C-C motif chemokine 16 [K21093]
* CCL22 (116744280): C-C motif chemokine 22 [K21095]
* CCL26 (116739473): C-C motif chemokine 26 [K21096]
* CCL24 (116740950): C-C motif chemokine 24 [K21097]
* IL34 (116743496): interleukin 34 [K22633]
* IL20 (116740489): interleukin 20 [K22667]
* IL24 (116761143): interleukin 24 [K22668]
